# Photosynthesis > photophosphorylation > photosystem II > photosynthetic acclimation

Organism: Setaria italica
Source: MapMan bin assignment (PLAZA 5.0)

Photosynthesis > photophosphorylation > photosystem II > photosynthetic acclimation > regulatory phosphorylation (4):
- Seita.3G158600
- Seita.3G203200
- Seita.5G114700
- Seita.5G195800

Photosynthesis > photophosphorylation > photosystem II > photosynthetic acclimation > regulatory acetylation (1):
- Seita.3G202500

Photosynthesis > photophosphorylation > photosystem II > photosynthetic acclimation > non-photochemical quenching (NPQ) (12):
- Seita.9G130200
- Seita.7G116800
- Seita.7G116400
- Seita.6G082300
- Seita.9G400700
- Seita.9G426900
- Seita.J021200
- Seita.6G022100
- Seita.7G067200
- Seita.5G395300
- Seita.6G082400
- Seita.7G245800

Photosynthesis > photophosphorylation > photosystem II > photosynthetic acclimation > thylakoid grana stacking (11):
- Seita.1G308600
- Seita.1G327800
- Seita.2G236000
- Seita.2G308600
- Seita.3G324600
- Seita.4G117700
- Seita.5G200500
- Seita.5G256300
- Seita.5G326400
- Seita.6G155900
- Seita.9G342500

Photosynthesis > photophosphorylation > photosystem II > photosynthetic acclimation > acclimation factor activities (10):
Seita.3G281900, Seita.7G257400, Seita.9G447100, Seita.4G271700, Seita.9G254200, Seita.1G229000, Seita.8G200800, Seita.7G102800, Seita.6G123900, Seita.1G141300

Identifier: 1.1.1.5
Parent bin: Photosynthesis > photophosphorylation > photosystem II
Child terms with annotated genes: Photosynthesis > photophosphorylation > photosystem II > photosynthetic acclimation > regulatory phosphorylation (4); Photosynthesis > photophosphorylation > photosystem II > photosynthetic acclimation > regulatory acetylation (1); Photosynthesis > photophosphorylation > photosystem II > photosynthetic acclimation > non-photochemical quenching (NPQ) (12); Photosynthesis > photophosphorylation > photosystem II > photosynthetic acclimation > thylakoid grana stacking (11); Photosynthesis > photophosphorylation > photosystem II > photosynthetic acclimation > acclimation factor activities (10)
